A KEGG organism pathway
Organism: Micromonospora tulbaghiae (Prokaryotes > Bacteria > Actinomycetota > Micromonospora)
The steps and any description are KEGG's general ones. This genome's genes are matched to them by orthology.

Reaction sequence 1:
1) D-Glyceraldehyde 3-phosphate + Pyruvate <=> 1-Deoxy-D-xylulose 5-phosphate. Pyruvate + D-Glyceraldehyde 3-phosphate <=> 1-Deoxy-D-xylulose 5-phosphate + CO2 (R05636, EC 2.2.1.7). Catalysed by 1-deoxy-D-xylulose-5-phosphate synthase: dxs (CSH63_16245).
2) 1-Deoxy-D-xylulose 5-phosphate => 2-C-Methyl-D-erythritol 4-phosphate. 2-C-Methyl-D-erythritol 4-phosphate + NADP+ <=> 1-Deoxy-D-xylulose 5-phosphate + NADPH + H+ (R05688, EC 1.1.1.267). Catalysed by 1-deoxy-D-xylulose-5-phosphate reductoisomerase: CSH63_17100.
3) 2-C-Methyl-D-erythritol 4-phosphate => 4-(Cytidine 5'-diphospho)-2-C-methyl-D-erythritol. 2-C-Methyl-D-erythritol 4-phosphate + CTP <=> 4-(Cytidine 5'-diphospho)-2-C-methyl-D-erythritol + Diphosphate (R05633, EC 2.7.7.60). Catalysed by 2-C-methyl-D-erythritol 4-phosphate cytidylyltransferase: CSH63_28160.
4) 4-(Cytidine 5'-diphospho)-2-C-methyl-D-erythritol => 2-Phospho-4-(cytidine 5'-diphospho)-2-C-methyl-D-erythritol. 4-(Cytidine 5'-diphospho)-2-C-methyl-D-erythritol + ATP <=> 2-Phospho-4-(cytidine 5'-diphospho)-2-C-methyl-D-erythritol + ADP (R05634, EC 2.7.1.148). Catalysed by 4-diphosphocytidyl-2-C-methyl-D-erythritol kinase: CSH63_20775.
5) 2-Phospho-4-(cytidine 5'-diphospho)-2-C-methyl-D-erythritol => 2-C-Methyl-D-erythritol 2,4-cyclodiphosphate. 2-Phospho-4-(cytidine 5'-diphospho)-2-C-methyl-D-erythritol <=> 2-C-Methyl-D-erythritol 2,4-cyclodiphosphate + CMP (R05637, EC 4.6.1.12). Catalysed by 2-C-methyl-D-erythritol 2,4-cyclodiphosphate synthase: CSH63_28165.
6) 2-C-Methyl-D-erythritol 2,4-cyclodiphosphate => 1-Hydroxy-2-methyl-2-butenyl 4-diphosphate. 2-C-Methyl-D-erythritol 2,4-cyclodiphosphate + 2 Reduced ferredoxin <=> 1-Hydroxy-2-methyl-2-butenyl 4-diphosphate + H2O + 2 Oxidized ferredoxin (R08689, EC 1.17.7.1). Catalysed by (E)-4-hydroxy-3-methylbut-2-enyl-diphosphate synthase: CSH63_17090. Alternatively: 1-Hydroxy-2-methyl-2-butenyl 4-diphosphate + H2O + Oxidized flavodoxin <=> 2-C-Methyl-D-erythritol 2,4-cyclodiphosphate + Reduced flavodoxin (R10859, EC 1.17.7.3). Catalysed by (E)-4-hydroxy-3-methylbut-2-enyl-diphosphate synthase: CSH63_17090.
7) 1-Hydroxy-2-methyl-2-butenyl 4-diphosphate => Isopentenyl diphosphate. 1-Hydroxy-2-methyl-2-butenyl 4-diphosphate + 2 Reduced ferredoxin + 2 H+ <=> Isopentenyl diphosphate + 2 Oxidized ferredoxin + H2O (R05884, EC 1.17.7.4). Catalysed by 4-hydroxy-3-methylbut-2-en-1-yl diphosphate reductase: CSH63_20120.
8) Isopentenyl diphosphate <=> Dimethylallyl diphosphate (R01123, EC 5.3.3.2). Catalysed by isopentenyl-diphosphate Delta-isomerase: CSH63_24425.

Reaction sequence 2:
1) Dimethylallyl diphosphate + Isopentenyl diphosphate => Geranyl diphosphate. Dimethylallyl diphosphate + Isopentenyl diphosphate <=> Diphosphate + Geranyl diphosphate (R01658, EC 2.5.1.1). Catalysed by geranylgeranyl diphosphate synthase, type I: CSH63_00620, CSH63_02145, CSH63_24415; geranylgeranyl diphosphate synthase, type II: CSH63_11750.
2) Geranyl diphosphate + Isopentenyl diphosphate => trans,trans-Farnesyl diphosphate. Geranyl diphosphate + Isopentenyl diphosphate <=> Diphosphate + trans,trans-Farnesyl diphosphate (R02003, EC 2.5.1.10). Catalysed by geranylgeranyl diphosphate synthase, type I: CSH63_00620, CSH63_02145, CSH63_24415; geranylgeranyl diphosphate synthase, type II: CSH63_11750.
3) trans,trans-Farnesyl diphosphate + Isopentenyl diphosphate => Geranylgeranyl diphosphate. trans,trans-Farnesyl diphosphate + Isopentenyl diphosphate <=> Diphosphate + Geranylgeranyl diphosphate (R02061, EC 2.5.1.29). Catalysed by geranylgeranyl diphosphate synthase, type I: CSH63_00620, CSH63_02145, CSH63_24415; geranylgeranyl diphosphate synthase, type II: CSH63_11750.

Further reactions:
Acetyl-CoA <=> Acetoacetyl-CoA. 2 Acetyl-CoA <=> CoA + Acetoacetyl-CoA (R00238, EC 2.3.1.9). Catalysed by acetyl-CoA C-acetyltransferase: CSH63_14075, CSH63_19925, CSH63_24680, CSH63_32395.
trans-Anhydromevalonate 5-phosphate => Isopentenyl phosphate. trans-Anhydromevalonate 5-phosphate <=> Isopentenyl phosphate + CO2 (R12895, EC 4.1.1.126). Catalysed by flavin prenyltransferase: CSH63_23520.
Geranyl diphosphate + Isopentenyl diphosphate => 2-cis,6-trans-Farnesyl diphosphate. Geranyl diphosphate + Isopentenyl diphosphate <=> 2-cis,6-trans-Farnesyl diphosphate + Diphosphate (R08528, EC 2.5.1.68). Catalysed by short-chain Z-isoprenyl diphosphate synthase: CSH63_20210.
2-cis,6-trans-Farnesyl diphosphate => trans,polycis-Polyprenyl diphosphate. 2-cis,6-trans-Farnesyl diphosphate + n Isopentenyl diphosphate <=> n Diphosphate + trans,polycis-Polyprenyl diphosphate (R09731, EC 2.5.1.88). Catalysed by trans,polycis-polyprenyl diphosphate synthase: CSH63_00310.
1-Hydroxy-2-methyl-2-butenyl 4-diphosphate => Dimethylallyl diphosphate. Dimethylallyl diphosphate + 2 Oxidized ferredoxin + H2O <=> 1-Hydroxy-2-methyl-2-butenyl 4-diphosphate + 2 Reduced ferredoxin + 2 H+ (R08210, EC 1.17.7.4). Catalysed by 4-hydroxy-3-methylbut-2-en-1-yl diphosphate reductase: CSH63_20120.

Compounds on the reference map, across all species:
Pyruvate; Acetyl-CoA; D-Glyceraldehyde 3-phosphate; Isopentenyl diphosphate; Dimethylallyl diphosphate; Acetoacetyl-CoA; Geranyl diphosphate; Geranylgeranyl diphosphate; (S)-3-Hydroxy-3-methylglutaryl-CoA; (R)-Mevalonate; trans,trans-Farnesyl diphosphate; (R)-5-Phosphomevalonate; (2E,6E)-Farnesol; (R)-5-Diphosphomevalonate; all-trans-Hexaprenyl diphosphate; cis-1,4-Polyisoprene; 2-trans,6-trans-Farnesal; all-trans-Nonaprenyl diphosphate; all-trans-Octaprenyl diphosphate; all-trans-Heptaprenyl diphosphate; Protein C-terminal S-farnesyl-L-cysteine; di-trans,poly-cis-Undecaprenyl diphosphate; Protein C-terminal S-farnesyl-L-cysteine methyl ester; Phytyl diphosphate; ditrans,polycis-Polyprenyl diphosphate; Polyprenol; 2-C-Methyl-D-erythritol 4-phosphate; 4-(Cytidine 5'-diphospho)-2-C-methyl-D-erythritol; 2-Phospho-4-(cytidine 5'-diphospho)-2-C-methyl-D-erythritol; 1-Deoxy-D-xylulose 5-phosphate; 2-C-Methyl-D-erythritol 2,4-cyclodiphosphate; 1-Hydroxy-2-methyl-2-butenyl 4-diphosphate; Isoprene; 2-cis,6-trans-Farnesyl diphosphate; all-trans-Decaprenyl diphosphate; trans,octacis-Decaprenyl diphosphate; Farnesylcysteine; 2-cis,6-cis-Farnesyl diphosphate; tritrans,heptacis-Undecaprenyl diphosphate; trans,polycis-Polyprenyl diphosphate; S-Farnesyl protein; trans,trans-Farnesyl phosphate; Isopentenyl phosphate; (R)-Mevalonate 3-phosphate; (R)-Mevalonate 3,5-bisphosphate; trans-Anhydromevalonate 5-phosphate

The pathway described above: Terpenoid backbone biosynthesis - Micromonospora tulbaghiae
KEGG pathway mtua00900
Class: Metabolism > Metabolism of terpenoids and polyketides

Terpenoids, also known as isoprenoids, are a large class of natural products consisting of isoprene (C5) units. There are two biosynthetic pathways, the mevalonate pathway and the non-mevalonate pathway or the MEP/DOXP pathway, for the terpenoid building blocks: isopentenyl diphosphate (IPP) and dimethylallyl diphosphate (DMAPP). The action of prenyltransferases then generates higher-order building blocks: geranyl diphosphate (GPP), farsenyl diphosphate (FPP), and geranylgeranyl diphosphate (GGPP), which are the precursors of monoterpenoids (C10), sesquiterpenoids (C15), and diterpenoids (C20), respectively. Condensation of these building blocks gives rise to the precursors of sterols (C30) and carotenoids (C40). The MEP/DOXP pathway is absent in higher animals and fungi, but in green plants the MEP/DOXP and mevalonate pathways co-exist in separate cellular compartments. The MEP/DOXP pathway, operating in the plastids, is responsible for the formation of essential oil monoterpenes and linalyl acetate, some sesquiterpenes, diterpenes, and carotenoids and phytol. The mevalonate pathway, operating in the cytosol, gives rise to triterpenes, sterols, and most sesquiterpenes.

Modules complete in this genome:
C10-C20 isoprenoid biosynthesis, bacteria (M00364)
C10-C20 isoprenoid biosynthesis, archaea (M00365)
C5 isoprenoid biosynthesis, non-mevalonate pathway (M00096)

Related pathways:
Glycolysis / Gluconeogenesis; Ubiquinone and other terpenoid-quinone biosynthesis; Cysteine and methionine metabolism; Carotenoid biosynthesis
